Organism: Aquamicrobium aerolatum DSM 21857. Proteins placed by automatic annotation (unreviewed entries).

Sub-pathway: 5-phospho-alpha-D-ribose 1-diphosphate from D-ribose 5-phosphate (route I)
Step 1 of 1: ribose-phosphate diphosphokinase (EC 2.7.6.1). Genes: prs (SAMN03080618_01666, A0A1I3M4J1)
  D-ribose 5-phosphate + ATP = 5-phospho-alpha-D-ribose 1-diphosphate + AMP + H(+) [RHEA:15609]

Not placed at a step:
Member: phosphopentomutase (EC 5.4.2.7). Genes: deoB (SAMN03080618_01469, A0A1I3LGS7)
  2-deoxy-alpha-D-ribose 1-phosphate = 2-deoxy-D-ribose 5-phosphate [RHEA:27658]
  alpha-D-ribose 1-phosphate = D-ribose 5-phosphate [RHEA:18793]

Pathway: 5-phospho-alpha-D-ribose 1-diphosphate biosynthesis (metabolic intermediate biosynthesis) in Aquamicrobium aerolatum DSM 21857.
